Transferases: transferring phosphorus-containing groups (EC 2.7) in the metabolic network rhea_MESFL of Mesoplasma florum (strain ATCC 33453 / NBRC 100688 / NCTC 11704 / L1) (Acholeplasma florum)

- thymidine kinase: ADP + H(+) + dTMP <=> ATP + thymidine [generic compartment 1]. Genes: MFL_RS03375. EC 2.7.1.21
- DNA-directed RNA polymerase: RNA(n) + a ribonucleoside 5'-triphosphate <=> diphosphate + RNA(n+1) [generic compartment 1]. Genes: MFL_RS00760 or rpoB or rpoC. EC 2.7.7.6
- guanylate kinase: GMP + ATP <=> GDP + ADP [generic compartment 1]. Genes: gmk. EC 2.7.4.8
- UMP kinase: UDP + ADP <=> UMP + ATP [generic compartment 1]. Genes: pyrH. EC 2.7.4.22
- (d)CMP kinase: CDP + ADP <=> CMP + ATP [generic compartment 1]. Genes: cmk. EC 2.7.4.25
- acetate kinase: ADP + acetyl phosphate <=> ATP + acetate [generic compartment 1]. Genes: MFL_RS00220. EC 2.7.2.1
- adenylate kinase: 2 ADP <=> AMP + ATP [generic compartment 1]. Genes: MFL_RS00730. EC 2.7.4.3
- (d)CMP kinase: ADP + dCDP <=> ATP + dCMP [generic compartment 1]. Genes: cmk. EC 2.7.4.25
- dTMP kinase: ADP + dTDP <=> ATP + dTMP [generic compartment 1]. Genes: tmk. EC 2.7.4.9
